Organism: Zostera marina
Source: MapMan bin assignment (PLAZA 5.0)

Subgroup 1 (1):
Zosma01g34700

Subgroup 2 (1):
Zosma01g18630

Subgroup 3 (1):
Zosma06g17020

COP1-SPA subcomplex (4):
Zosma01g23410 Zosma03g17610 Zosma05g03450 Zosma05g29840

MapMan bin: Protein homeostasis > ubiquitin-proteasome system > ubiquitin-fold protein conjugation > Cullin-based ubiquitylation complexes > CUL4-DDB1 E3 ubiquitin ligase complexes > substrate adaptor activities
Identifier: 19.2.2.8.3.4
Parent bin: Protein homeostasis > ubiquitin-proteasome system > ubiquitin-fold protein conjugation > Cullin-based ubiquitylation complexes > CUL4-DDB1 E3 ubiquitin ligase complexes
Child terms with annotated genes: Protein homeostasis > ubiquitin-proteasome system > ubiquitin-fold protein conjugation > Cullin-based ubiquitylation complexes > CUL4-DDB1 E3 ubiquitin ligase complexes > substrate adaptor activities > substrate adaptor (OZS3) (1); Protein homeostasis > ubiquitin-proteasome system > ubiquitin-fold protein conjugation > Cullin-based ubiquitylation complexes > CUL4-DDB1 E3 ubiquitin ligase complexes > substrate adaptor activities > substrate adaptor (ABD1) (1); Protein homeostasis > ubiquitin-proteasome system > ubiquitin-fold protein conjugation > Cullin-based ubiquitylation complexes > CUL4-DDB1 E3 ubiquitin ligase complexes > substrate adaptor activities > substrate adaptor (ASG2) (1); Protein homeostasis > ubiquitin-proteasome system > ubiquitin-fold protein conjugation > Cullin-based ubiquitylation complexes > CUL4-DDB1 E3 ubiquitin ligase complexes > substrate adaptor activities > COP1-SPA substrate adaptor subcomplex (4)
